Path2Models BMID000000141934: Thiamine metabolism
Organism: Candida tropicalis (strain ATCC MYA-3404 / T1)
8 reactions and 4 genes.
The model assigns no subsystems; reactions are grouped by the KEGG pathway of their KEGG reaction, so a group may be only a fragment of its pathway. Arrows are two-way because the pipeline did not curate directions.

1. ATP:thiamine-diphosphate phosphotransferase (MNXR55955_i), EC 2.7.4.15, 2.7.6.2
   Thiamin triphosphate + ADP ⇌ ATP + Thiamine diphosphate  (intracellular)
   Genes: CTRG_03190

2. ATP:thiamine diphosphotransferase (MNXR59170_i), EC 2.7.6.2
   H(+) + AMP + Thiamine diphosphate ⇌ ATP + Thiamine  (intracellular)
   Genes: CTRG_03190

3. Thiamin-triphosphate phosphohydrolase (MNXR55944_i), EC 3.6.1.28
   Thiamin triphosphate + H2O ⇌ H(+) + Thiamine diphosphate + phosphate  (intracellular)
   Genes: CTRG_03190

4. L-cysteine:[ThiI] sulfurtransferase (MNXR48815_i), EC 2.8.1.7
   L-cysteine zwitterion + [Enzyme]-cysteine ⇌ L-alanine zwitterion + [Enzyme]-S-sulfanylcysteine  (intracellular)
   Genes: SPL1 [CTRG_04923]

5. ATP:4-methyl-5-(2-hydroxyethyl)-thiazole 2-phosphotransferase (MNXR2946_i), EC 2.7.1.50
   H(+) + ADP + 4-methyl-5-(2-phosphonatooxyethyl)thiazole(2-) ⇌ ATP + 5-(2-hydroxyethyl)-4-methylthiazole  (intracellular)
   Genes: THI6 [CTRG_02560]

6. ATP:4-amino-2-methyl-5-phosphomethylpyrimidine phosphotransferase (MNXR55840_i), EC 2.7.4.7
   2-Methyl-4-amino-5-hydroxymethylpyrimidine diphosphate + ADP ⇌ ATP + 4-amino-2-methyl-5-phosphonatomethylpyrimidine(2-)  (intracellular)
   Genes: THI20 [CTRG_01185]

7. ATP:4-amino-5-hydroxymethyl-2-methylpyrimidine 5-phosphotransferase (MNXR2985_i), EC 2.7.1.49
   H(+) + ADP + 4-amino-2-methyl-5-phosphonatomethylpyrimidine(2-) ⇌ ATP + 4-amino-5-hydroxymethyl-2-methylpyrimidine  (intracellular)
   Genes: THI20 [CTRG_01185]

8. 2-methyl-4-amino-5-hydroxymethylpyrimidine-diphosphate:4-methyl-5-(2-phosphoethyl)-thiazole 2-methyl-4-aminopyridine-5-methenyltransferase (MNXR55960_i), EC 2.5.1.3
   H(+) + 2-Methyl-4-amino-5-hydroxymethylpyrimidine diphosphate + 4-methyl-5-(2-phosphonatooxyethyl)thiazole(2-) ⇌ diphosphate(3-) + thiamine(1+) monophosphate(2-)  (intracellular)
   Genes: THI6 [CTRG_02560]

Genes: CTRG_03190, SPL1, THI6, THI20